Pyridoxal 5'-phosphate salvage in Dyella thiooxydans

Class: Cofactor metabolism. Proteins placed by automatic annotation (unreviewed entries).

Sub-pathway: pyridoxal 5'-phosphate from pyridoxine 5'-phosphate
Step 1 of 1: pyridoxal 5'-phosphate synthase (EC 1.4.3.5). Genes: pdxH (ATSB10_37210, A0A169GYX2)
  pyridoxine 5'-phosphate + O2 = pyridoxal 5'-phosphate + H2O2 [RHEA:15149]
  pyridoxamine 5'-phosphate + O2 + H2O = pyridoxal 5'-phosphate + H2O2 + NH4(+) [RHEA:15817]
